# Protein biosynthesis > ribosome biogenesis > small ribosomal subunit (SSU) > SSU processome > pre-40S ribosomal subunit nuclear assembly > UtpB module > assembly factor (UTP18)

Organism: Lactuca sativa
Source: MapMan bin assignment (PLAZA 5.0)

Genes assigned to this bin (2):
- Lsat_1_v5_gn_8_3120
- Lsat_1_v5_gn_9_9921

Identifier: 17.1.3.2.1.3.1
Parent bin: Protein biosynthesis > ribosome biogenesis > small ribosomal subunit (SSU) > SSU processome > pre-40S ribosomal subunit nuclear assembly > UtpB module
